L-tyrosine biosynthesis in Andreesenella acetica

Class: Amino-acid biosynthesis. Proteins placed by automatic annotation (unreviewed entries).

Sub-pathway: (4-hydroxyphenyl)pyruvate from prephenate (NAD(+) route)
Step 1 of 1: prephenate dehydrogenase (EC 1.3.1.12). Genes: tyrA (CACET_c04410, A0A0G3W7V4)
  prephenate + NAD(+) = 3-(4-hydroxyphenyl)pyruvate + CO2 + NADH [RHEA:13869]
